Lipid A biosynthesis in Marinobacterium aestuarii ST58-10

Genome GCF_001651805.1 (Gammaproteobacteria); 9 of 9 orthologous groups present.

- LpxA, Acyl-[acyl carrier protein]--UDP-N-acetylglucosamine O-acyltransferase (COG1043; EC 2.3.1.129): A8C75_RS02945 (WP_067377892.1, 256 aa)
- LpxC, UDP-3-O-acyl-N-acetylglucosamine deacetylase (COG0774; EC 3.5.1.108): A8C75_RS05300 (WP_067379122.1, 304 aa)
- LpxD, UDP-3-O-[3-hydroxymyristoyl] glucosamine N-acyltransferase (COG1044; EC 2.3.1.191): A8C75_RS02935 (WP_067377886.1, 350 aa), A8C75_RS04415 (WP_067378673.1, 208 aa), A8C75_RS22980 (WP_084783872.1, 295 aa)
- LpxB, Lipid A disaccharide synthetase (COG0763; EC 2.4.1.182): A8C75_RS02950 (WP_067377895.1, 384 aa)
- LpxK, Tetraacyldisaccharide-1-P 4'-kinase (Lipid A 4'-kinase) (COG1663; EC 2.7.1.130): A8C75_RS08125 (WP_227819861.1, 349 aa)
- KdsA, 3-deoxy-D-manno-octulosonic acid (KDO) 8-phosphate synthase (COG2877; EC 2.5.1.55): A8C75_RS16875 (WP_067385091.1, 282 aa)
- KdsB, CMP-2-keto-3-deoxyoctulosonic acid synthetase (COG1212; EC 2.7.7.38): A8C75_RS08135 (WP_067380509.1, 254 aa)
- KdtA, 3-deoxy-D-manno-octulosonic-acid transferase (COG1519; EC 2.4.99.12;EC 2.4.99.13): A8C75_RS01330 (WP_067377011.1, 426 aa)
- LpxP, Palmitoleoyl-ACP: Kdo2-lipid-IV acyltransferase (COG1560; EC 2.3.1.242): A8C75_RS00085 (WP_227819790.1, 296 aa), A8C75_RS01320 (WP_067377005.1, 319 aa)
